Organism: Dioscorea rotundata
Source: DrotundataCyc enzyme list, placed on PMN pathways by enzyme name (computationally predicted pathway/genome database)

Steps:
1. oxaloacetate + L-glutamate <=> L-aspartate + 2-oxoglutarate (EC 2.6.1.1)
   enzyme: aspartate transaminase, encoded by DRNTG_31906, DRNTG_33825, DRNTG_17745, DRNTG_21579, DRNTG_05466, DRNTG_07190
   enzyme: aspartate aminotransferase, encoded by DRNTG_21225

Genes (7): DRNTG_31906, DRNTG_33825, DRNTG_17745, DRNTG_21225, DRNTG_21579, DRNTG_05466, DRNTG_07190

The pathway described above is: L-aspartate biosynthesis

Identifier: ASPARTATESYN-PWY
Synonyms: L-aspartate biosynthesis and degradation
Pathway class: L-aspartate Biosynthesis
Part of: superpathway of L-threonine biosynthesis; superpathway of L-isoleucine biosynthesis I
Linked pathways: L-aspartate -> L-homoserine biosynthesis -> NAD de novo biosynthesis I (from aspartate) -> Amino Acid Biosynthesis -> phosphopantothenate biosynthesis I; oxaloacetate -> TCA cycle I (prokaryotic)
Evidence in the reference record: experimental

Summary (from the reference record of this pathway):
In addition to be a building block for protein synthesis, aspartate, along with glutamate, glutamine, and asparagine are used to transport nitrogen through out the plant, and they represent 70% total free amino acids in Arabidopsis. Nitrogen is first assimilated from the soil into glutamine and glutamate via glutamine synthetase and glutamate synthase, and later into aspartate and asparagine via aspartate aminotransferase and asparagine synthetase. There are six genes in Arabidopsis that encode aspartate aminotransferase, two for the cytosolic isoform (ASP2 and ASP4), two (ASP5 and AtAAT) for the chloroplast, one (ASP1) for mitochondrial, and one (ASP3) for peroxisomal. ASP2 encodes the major cytosolic isoform. It is responsible for synthesizing the bulk of aspartate in the light, which supplies the precursor for asparagine synthesis in the dark[PMID 12068109]. The chloroplast, mitochondrial and peroxisomal isoforms, along with malate dehydrogenase, are predicted to be involved in shuttling reducing powers (NADH) between subcellular compartments via the malate-aspartate shuttle[PMID 16623902].
